Pathway: Cyanoamino acid metabolism - Halothiobacillus neapolitanus
KEGG pathway hna00460
Organism: Halothiobacillus neapolitanus (Prokaryotes > Bacteria > other Gammaproteobacteria > Halothiobacillus)
Genes are placed on KEGG's reference pathway by orthology. The organism may not use every step.
Class: Metabolism > Metabolism of other amino acids

Reactions:
Formamide => Ammonia. Formamide + H2O <=> Formate + Ammonia (R00524, EC 3.5.1.49). Catalysed by formamidase: Hneap_1590, Hneap_1598.
L-Asparagine => L-Aspartate. L-Asparagine + H2O <=> L-Aspartate + Ammonia (R00485, EC 3.5.1.1). Catalysed by L-asparaginase: Hneap_1915.
3-Cyano-L-alanine => gamma-Glutamyl-beta-cyanoalanine. 3-Cyano-L-alanine + L-Glutamate <=> gamma-Glutamyl-beta-cyanoalanine + H2O (R03970, EC 2.3.2.2). Catalysed by gamma-glutamyltranspeptidase / glutathione hydrolase: Hneap_0026.
3-Aminopropiononitrile => gamma-Glutamyl-beta-aminopropiononitrile. 3-Aminopropiononitrile + L-Glutamate <=> gamma-Glutamyl-beta-aminopropiononitrile + H2O (R03971, EC 2.3.2.2). Catalysed by gamma-glutamyltranspeptidase / glutathione hydrolase: Hneap_0026.
Glycine <=> L-Serine. 5,10-Methylenetetrahydrofolate + Glycine + H2O <=> Tetrahydrofolate + L-Serine (R00945, EC 2.1.2.1). Catalysed by glycine hydroxymethyltransferase: Hneap_1871.
